L-lysine degradation via saccharopine pathway in Spirosoma sordidisoli

Class: Amino-acid degradation. Proteins placed by automatic annotation (unreviewed entries).

Sub-pathway: glutaryl-CoA from L-lysine
Step 6 of 6: dihydrolipoyllysine-residue succinyltransferase (EC 2.3.1.61). Genes: odhB (EQG79_17605, A0A4Q2UN75)
  N(6)-[(R)-dihydrolipoyl]-L-lysyl-[protein] + succinyl-CoA = N(6)-[(R)-S(8)-succinyldihydrolipoyl]-L-lysyl-[protein] + CoA [RHEA:15213]
